A KEGG organism pathway
Organism: Permianibacter aggregans (Prokaryotes > Bacteria > other Gammaproteobacteria > Permianibacter)
Genes are placed on KEGG's reference pathway by orthology. The organism may not use every step.

Reactions:
3-Oxo-OPC8-CoA => OPC6-CoA. OPC6-CoA + Acetyl-CoA <=> CoA + 3-Oxo-OPC8-CoA (R07891, EC 2.3.1.16). Catalysed by acetyl-CoA acyltransferase: fadA (E2H98_11085), fadI (E2H98_16275).
3-Oxo-OPC6-CoA => OPC4-CoA. OPC4-CoA + Acetyl-CoA <=> CoA + 3-Oxo-OPC6-CoA (R07895, EC 2.3.1.16). Catalysed by acetyl-CoA acyltransferase: fadA, fadI.
3-Oxo-OPC4-CoA => (+)-7-Isojasmonic acid CoA. (+)-7-Isojasmonic acid CoA + Acetyl-CoA <=> CoA + 3-Oxo-OPC4-CoA (R07899, EC 2.3.1.16). Catalysed by acetyl-CoA acyltransferase: fadA, fadI.
Phosphatidylcholine => (9Z,12Z,15Z)-Octadecatrienoic acid. Phosphatidylcholine + H2O <=> 1-Acyl-sn-glycero-3-phosphocholine + (9Z,12Z,15Z)-Octadecatrienoic acid (R07859, EC 3.1.1.4). Catalysed by phospholipase A1/A2: E2H98_13410.
Phosphatidylcholine => (9Z,12Z,15Z)-Octadecatrienoic acid. Phosphatidylcholine + H2O <=> 2-Acyl-sn-glycero-3-phosphocholine + (9Z,12Z,15Z)-Octadecatrienoic acid (R07860, EC 3.1.1.32). Catalysed by phospholipase A1/A2: E2H98_13410.

Name of this pathway: alpha-Linolenic acid metabolism - Permianibacter aggregans
KEGG pathway pagr00592
Class: Metabolism > Lipid metabolism
